# C.cajan_07217 targets

Organism: Cajanus cajan
Source: PlantRegMap
Method: promoter motif matches that lie in conserved elements or pass the FunTFBS conservation filter

Targets with a functional binding site (FunTFBS) (12):
C.cajan_02876, C.cajan_08230, C.cajan_10948, C.cajan_14195, C.cajan_17579, C.cajan_21333, C.cajan_28490, C.cajan_30624, C.cajan_31160, C.cajan_38414, C.cajan_40115, C.cajan_45355

Targets with a motif in a conserved element (107):
C.cajan_00301, C.cajan_00453, C.cajan_00480, C.cajan_00550, C.cajan_00570, C.cajan_01586, C.cajan_02318, C.cajan_02497, C.cajan_02672, C.cajan_03163, C.cajan_03397, C.cajan_03538, C.cajan_03704, C.cajan_04072, C.cajan_05252, C.cajan_05464, C.cajan_05549, C.cajan_06743, C.cajan_07521, C.cajan_07792, C.cajan_08203, C.cajan_08468, C.cajan_08674, C.cajan_10156, C.cajan_10279,
C.cajan_11205, C.cajan_11685, C.cajan_11720, C.cajan_11771, C.cajan_12148, C.cajan_12192, C.cajan_12632, C.cajan_12638, C.cajan_13124, C.cajan_13136, C.cajan_13215, C.cajan_13720, C.cajan_14706, C.cajan_14894, C.cajan_15668, C.cajan_16001, C.cajan_16306, C.cajan_16740, C.cajan_17074, C.cajan_17280, C.cajan_18306, C.cajan_18905, C.cajan_19993, C.cajan_21323, C.cajan_21569,
C.cajan_21775, C.cajan_21941, C.cajan_22005, C.cajan_22497, C.cajan_22766, C.cajan_23155, C.cajan_23179, C.cajan_23316, C.cajan_23377, C.cajan_23482, C.cajan_23514, C.cajan_23962, C.cajan_24305, C.cajan_24531, C.cajan_24584, C.cajan_24716, C.cajan_25206, C.cajan_25211, C.cajan_25556, C.cajan_25912, C.cajan_28025, C.cajan_28281, C.cajan_28600, C.cajan_28602, C.cajan_28941,
C.cajan_29100, C.cajan_29363, C.cajan_29830, C.cajan_30121, C.cajan_30477, C.cajan_30737, C.cajan_30778, C.cajan_31076, C.cajan_31701, C.cajan_31807, C.cajan_31925, C.cajan_33561, C.cajan_33987, C.cajan_33990, C.cajan_34177, C.cajan_34243, C.cajan_35180, C.cajan_36041, C.cajan_36942, C.cajan_37387, C.cajan_37540, C.cajan_37699, C.cajan_38043, C.cajan_38046, C.cajan_39121,
C.cajan_39507, C.cajan_39512, C.cajan_39514, C.cajan_40830, C.cajan_40843, C.cajan_42764, C.cajan_45645
